Valine, leucine and isoleucine degradation - Crossiella sp. CA-258035
KEGG pathway cros00280
Organism: Crossiella sp. CA-258035 (Prokaryotes > Bacteria > Actinomycetota > Crossiella)
The steps and any description are KEGG's general ones. This genome's genes are matched to them by orthology.
Class: Metabolism > Amino acid metabolism

Propanoyl-CoA metabolism, propanoyl-CoA => succinyl-CoA (module M00741, complete in this genome)
1) Propanoyl-CoA => (S)-Methylmalonyl-CoA. ATP + Propanoyl-CoA + HCO3- <=> ADP + Orthophosphate + (S)-Methylmalonyl-CoA (R01859, EC 6.4.1.3). Catalysed by acetyl-CoA/propionyl-CoA/long-chain acyl-CoA carboxylase, biotin carboxylase, biotin carboxyl carrier protein: N8J89_04410; propionyl-CoA/long-chain acyl-CoA carboxylase carboxyl transferase subunit: N8J89_04455; acyl-CoA carboxylase epsilon subunit: N8J89_04450.
2) (S)-Methylmalonyl-CoA <=> (R)-Methylmalonyl-CoA. (R)-Methylmalonyl-CoA <=> (S)-Methylmalonyl-CoA (R02765, EC 5.1.99.1). Catalysed by methylmalonyl-CoA/ethylmalonyl-CoA epimerase: mce (N8J89_34950).
3) (R)-Methylmalonyl-CoA <=> Succinyl-CoA (R00833, EC 5.4.99.2). Catalysed by methylmalonyl-CoA mutase: mutA (N8J89_11040), scpA (N8J89_11045); methylmalonyl-CoA mutase, N-terminal domain: N8J89_13410.

Leucine degradation, leucine => acetoacetate + acetyl-CoA (module M00036, partly present)
1) L-Leucine <=> 4-Methyl-2-oxopentanoate. L-Leucine + 2-Oxoglutarate <=> 4-Methyl-2-oxopentanoate + L-Glutamate (R01090, EC 2.6.1.42). Catalysed by branched-chain amino acid aminotransferase: N8J89_09185.
2) 4-Methyl-2-oxopentanoate + Enzyme N6-(lipoyl)lysine => [Dihydrolipoyllysine-residue (2-methylpropanoyl)transferase] S-(3-methylbutanoyl)dihydrolipoyllysine. 4-Methyl-2-oxopentanoate + Thiamin diphosphate <=> 3-Methyl-1-hydroxybutyl-ThPP + CO2 (R07601, EC 1.2.4.4). Catalysed by 2-oxoisovalerate dehydrogenase E1 component subunit alpha: pdhA (N8J89_15875), pdhA (N8J89_30725), pdhA (N8J89_40930); 2-oxoisovalerate dehydrogenase E1 component subunit beta: N8J89_15880, N8J89_30730, N8J89_40935; 2-oxoisovalerate dehydrogenase E1 component: N8J89_27065. Then: 3-Methyl-1-hydroxybutyl-ThPP + Enzyme N6-(lipoyl)lysine <=> [Dihydrolipoyllysine-residue (2-methylpropanoyl)transferase] S-(3-methylbutanoyl)dihydrolipoyllysine + Thiamin diphosphate (R07602, EC 1.2.4.4). Catalysed by 2-oxoisovalerate dehydrogenase E1 component subunit alpha: pdhA; 2-oxoisovalerate dehydrogenase E1 component subunit beta: N8J89_15880, N8J89_30730, N8J89_40935; 2-oxoisovalerate dehydrogenase E1 component: N8J89_27065.
3) [Dihydrolipoyllysine-residue (2-methylpropanoyl)transferase] S-(3-methylbutanoyl)dihydrolipoyllysine => 3-Methylbutanoyl-CoA + Enzyme N6-(dihydrolipoyl)lysine. 3-Methylbutanoyl-CoA + Enzyme N6-(dihydrolipoyl)lysine <=> CoA + [Dihydrolipoyllysine-residue (2-methylpropanoyl)transferase] S-(3-methylbutanoyl)dihydrolipoyllysine (R04097, EC 2.3.1.168). Catalysed by 2-oxoisovalerate dehydrogenase E2 component (dihydrolipoyl transacylase): N8J89_15885, N8J89_30735, N8J89_40940.
4) Enzyme N6-(dihydrolipoyl)lysine => Enzyme N6-(lipoyl)lysine. Enzyme N6-(dihydrolipoyl)lysine + NAD+ <=> Enzyme N6-(lipoyl)lysine + NADH + H+ (R07618, EC 1.8.1.4). Catalysed by dihydrolipoyl dehydrogenase: lpdA (N8J89_09150), lpdA (N8J89_23020).
5) From the product of step 3: 3-Methylbutanoyl-CoA => 3-Methylcrotonyl-CoA. 3-Methylbutanoyl-CoA + FAD <=> 3-Methylcrotonyl-CoA + FADH2 (R04095, EC 1.3.8.7). Catalysed by acyl-CoA dehydrogenase: N8J89_22185, N8J89_24890, N8J89_28810, N8J89_29235, N8J89_39650.
6) 3-Methylcrotonyl-CoA => 3-Methylglutaconyl-CoA. ATP + 3-Methylcrotonyl-CoA + HCO3- <=> ADP + Orthophosphate + 3-Methylglutaconyl-CoA (R04138, EC 6.4.1.4). Catalysed by 3-methylcrotonyl-CoA carboxylase alpha subunit: N8J89_26080; 3-methylcrotonyl-CoA carboxylase beta subunit: N8J89_26085.
7) 3-Methylglutaconyl-CoA <=> (S)-3-Hydroxy-3-methylglutaryl-CoA. Reaction R02085. No gene is listed for this step.
8) (S)-3-Hydroxy-3-methylglutaryl-CoA => Acetoacetate. (S)-3-Hydroxy-3-methylglutaryl-CoA <=> Acetyl-CoA + Acetoacetate (R01360, EC 4.1.3.4). Catalysed by hydroxymethylglutaryl-CoA lyase: N8J89_04485.

Further reactions
- 3-Methyl-2-oxobutanoic acid + Thiamin diphosphate => 2-Methyl-1-hydroxypropyl-ThPP. 3-Methyl-2-oxobutanoic acid + Thiamin diphosphate <=> 2-Methyl-1-hydroxypropyl-ThPP + CO2 (R07599, EC 1.2.4.4). Catalysed by 2-oxoisovalerate dehydrogenase E1 component subunit alpha: pdhA; 2-oxoisovalerate dehydrogenase E1 component subunit beta: N8J89_15880, N8J89_30730, N8J89_40935; 2-oxoisovalerate dehydrogenase E1 component: N8J89_27065.
- 2-Methyl-1-hydroxypropyl-ThPP + Enzyme N6-(lipoyl)lysine <=> [Dihydrolipoyllysine-residue (2-methylpropanoyl)transferase] S-(2-methylpropanoyl)dihydrolipoyllysine + Thiamin diphosphate (R07600, EC 1.2.4.4). Catalysed by 2-oxoisovalerate dehydrogenase E1 component subunit alpha: pdhA; 2-oxoisovalerate dehydrogenase E1 component subunit beta: N8J89_15880, N8J89_30730, N8J89_40935; 2-oxoisovalerate dehydrogenase E1 component: N8J89_27065.
- (S)-3-Methyl-2-oxopentanoic acid + Thiamin diphosphate => 2-Methyl-1-hydroxybutyl-ThPP. (S)-3-Methyl-2-oxopentanoic acid + Thiamin diphosphate <=> 2-Methyl-1-hydroxybutyl-ThPP + CO2 (R07603, EC 1.2.4.4). Catalysed by 2-oxoisovalerate dehydrogenase E1 component subunit alpha: pdhA; 2-oxoisovalerate dehydrogenase E1 component subunit beta: N8J89_15880, N8J89_30730, N8J89_40935; 2-oxoisovalerate dehydrogenase E1 component: N8J89_27065.
- Enzyme N6-(lipoyl)lysine + 2-Methyl-1-hydroxybutyl-ThPP => [Dihydrolipoyllysine-residue (2-methylpropanoyl)transferase] S-(2-methylbutanoyl)dihydrolipoyllysine + Thiamin diphosphate. 2-Methyl-1-hydroxybutyl-ThPP + Enzyme N6-(lipoyl)lysine <=> [Dihydrolipoyllysine-residue (2-methylpropanoyl)transferase] S-(2-methylbutanoyl)dihydrolipoyllysine + Thiamin diphosphate (R07604, EC 1.2.4.4). Catalysed by 2-oxoisovalerate dehydrogenase E1 component subunit alpha: pdhA; 2-oxoisovalerate dehydrogenase E1 component subunit beta: N8J89_15880, N8J89_30730, N8J89_40935; 2-oxoisovalerate dehydrogenase E1 component: N8J89_27065.
- [Dihydrolipoyllysine-residue (2-methylpropanoyl)transferase] S-(2-methylbutanoyl)dihydrolipoyllysine => (S)-2-Methylbutanoyl-CoA + Enzyme N6-(dihydrolipoyl)lysine. (S)-2-Methylbutanoyl-CoA + Enzyme N6-(dihydrolipoyl)lysine <=> CoA + [Dihydrolipoyllysine-residue (2-methylpropanoyl)transferase] S-(2-methylbutanoyl)dihydrolipoyllysine (R03174, EC 2.3.1.168). Catalysed by 2-oxoisovalerate dehydrogenase E2 component (dihydrolipoyl transacylase): N8J89_15885, N8J89_30735, N8J89_40940.
- (S)-2-Methylbutanoyl-CoA => 2-Methylbut-2-enoyl-CoA. (S)-2-Methylbutanoyl-CoA + Acceptor <=> 2-Methylbut-2-enoyl-CoA + Reduced acceptor (R03172, EC 1.3.8.5, 1.3.8.7). Catalysed by acyl-CoA dehydrogenase: N8J89_22185, N8J89_24890, N8J89_28810, N8J89_29235, N8J89_39650; short-chain 2-methylacyl-CoA dehydrogenase: N8J89_26075.
- 2-Methylbut-2-enoyl-CoA => (2S,3S)-3-Hydroxy-2-methylbutanoyl-CoA. (2S,3S)-3-Hydroxy-2-methylbutanoyl-CoA <=> 2-Methylbut-2-enoyl-CoA + H2O (R04204, EC 4.2.1.17). Catalysed by enoyl-CoA hydratase: N8J89_30830, N8J89_34715, N8J89_38775; 3-hydroxyacyl-CoA dehydrogenase / enoyl-CoA hydratase / 3-hydroxybutyryl-CoA epimerase: N8J89_36570.
- (2S,3S)-3-Hydroxy-2-methylbutanoyl-CoA <=> 2-Methylacetoacetyl-CoA. (2S,3S)-3-Hydroxy-2-methylbutanoyl-CoA + NAD+ <=> 2-Methylacetoacetyl-CoA + NADH + H+ (R04203, EC 1.1.1.35). Catalysed by 3-hydroxyacyl-CoA dehydrogenase / enoyl-CoA hydratase / 3-hydroxybutyryl-CoA epimerase: N8J89_36570.
- 2-Methylacetoacetyl-CoA => Propanoyl-CoA + Acetyl-CoA. Propanoyl-CoA + Acetyl-CoA <=> CoA + 2-Methylacetoacetyl-CoA (R00927, EC 2.3.1.16). Catalysed by acetyl-CoA acyltransferase: N8J89_10815, N8J89_13145, N8J89_29315.
- Acetyl-CoA <=> Acetoacetyl-CoA. 2 Acetyl-CoA <=> CoA + Acetoacetyl-CoA (R00238, EC 2.3.1.16, 2.3.1.9). Catalysed by acetyl-CoA C-acetyltransferase: N8J89_13145, N8J89_29315, N8J89_13185, N8J89_34945, N8J89_36565, N8J89_37285, N8J89_40735; acetyl-CoA acyltransferase: N8J89_10815, N8J89_13145, N8J89_29315.
- [Dihydrolipoyllysine-residue (2-methylpropanoyl)transferase] S-(2-methylpropanoyl)dihydrolipoyllysine => 2-Methylpropanoyl-CoA + Enzyme N6-(dihydrolipoyl)lysine. 2-Methylpropanoyl-CoA + Enzyme N6-(dihydrolipoyl)lysine <=> CoA + [Dihydrolipoyllysine-residue (2-methylpropanoyl)transferase] S-(2-methylpropanoyl)dihydrolipoyllysine (R02662, EC 2.3.1.168). Catalysed by 2-oxoisovalerate dehydrogenase E2 component (dihydrolipoyl transacylase): N8J89_15885, N8J89_30735, N8J89_40940.
- 2-Methylpropanoyl-CoA => 2-Methylprop-2-enoyl-CoA. 2-Methylpropanoyl-CoA + Acceptor <=> 2-Methylprop-2-enoyl-CoA + Reduced acceptor (R02661, EC 1.3.8.5, 1.3.8.7). Catalysed by acyl-CoA dehydrogenase: N8J89_22185, N8J89_24890, N8J89_28810, N8J89_29235, N8J89_39650; short-chain 2-methylacyl-CoA dehydrogenase: N8J89_26075.
- 2-Methylprop-2-enoyl-CoA => (S)-3-Hydroxyisobutyryl-CoA. 2-Methylprop-2-enoyl-CoA + H2O <=> (S)-3-Hydroxyisobutyryl-CoA (R04224, EC 4.2.1.17). Catalysed by enoyl-CoA hydratase: N8J89_30830, N8J89_34715, N8J89_38775; 3-hydroxyacyl-CoA dehydrogenase / enoyl-CoA hydratase / 3-hydroxybutyryl-CoA epimerase: N8J89_36570.
- (S)-3-Hydroxyisobutyrate <=> (S)-Methylmalonate semialdehyde. (S)-3-Hydroxyisobutyrate + NAD+ <=> (S)-Methylmalonate semialdehyde + NADH + H+ (R05066, EC 1.1.1.31). Catalysed by 3-hydroxyisobutyrate dehydrogenase: mmsB (N8J89_30835).
- (S)-Methylmalonate semialdehyde => Methylmalonate. (S)-Methylmalonate semialdehyde + NAD+ + H2O <=> Methylmalonate + NADH + H+ (R03869, EC 1.2.1.3). Catalysed by aldehyde dehydrogenase (NAD+): N8J89_04220, N8J89_13260.
- Methylmalonate => (R)-Methylmalonyl-CoA. Methylmalonate + CoA + ATP <=> (R)-Methylmalonyl-CoA + AMP + Diphosphate (R03383, EC 6.2.1.-). Catalysed by malonyl-CoA/methylmalonyl-CoA synthetase: N8J89_27110.
- 3-Methylcrotonyl-CoA <=> 3-Hydroxyisovaleryl-CoA. 3-Hydroxyisovaleryl-CoA <=> 3-Methylcrotonyl-CoA + H2O (R04137, EC 4.2.1.17). Catalysed by enoyl-CoA hydratase: N8J89_30830, N8J89_34715, N8J89_38775; 3-hydroxyacyl-CoA dehydrogenase / enoyl-CoA hydratase / 3-hydroxybutyryl-CoA epimerase: N8J89_36570.
- Acetoacetate <=> Acetoacetyl-CoA. Succinyl-CoA + Acetoacetate <=> Succinate + Acetoacetyl-CoA (R00410, EC 2.8.3.5). Catalysed by 3-oxoacid CoA-transferase subunit A: N8J89_12645; 3-oxoacid CoA-transferase subunit B: N8J89_12655.
- Acetoacetate => Acetoacetyl-CoA. ATP + Acetoacetate + CoA <=> AMP + Diphosphate + Acetoacetyl-CoA (R01357, EC 6.2.1.16). Catalysed by acetoacetyl-CoA synthetase: N8J89_01010.
- L-Valine <=> 3-Methyl-2-oxobutanoic acid. L-Valine + 2-Oxoglutarate <=> 3-Methyl-2-oxobutanoic acid + L-Glutamate (R01214, EC 2.6.1.42). Catalysed by branched-chain amino acid aminotransferase: N8J89_09185.
- 2-Methyl-3-oxopropanoate => Propanoyl-CoA. 2-Methyl-3-oxopropanoate + CoA + NAD+ <=> Propanoyl-CoA + CO2 + NADH + H+ (R00922, EC 1.2.1.27). Catalysed by malonate-semialdehyde dehydrogenase (acetylating) / methylmalonate-semialdehyde dehydrogenase: N8J89_27990, N8J89_30850, N8J89_40150.
- L-Isoleucine <=> (S)-3-Methyl-2-oxopentanoic acid. L-Isoleucine + 2-Oxoglutarate <=> (S)-3-Methyl-2-oxopentanoic acid + L-Glutamate (R02199, EC 2.6.1.42). Catalysed by branched-chain amino acid aminotransferase: N8J89_09185.
- L-3-Aminoisobutanoate <=> (S)-Methylmalonate semialdehyde. L-3-Aminoisobutanoate + 2-Oxoglutarate <=> (S)-Methylmalonate semialdehyde + L-Glutamate (R04188, EC 2.6.1.22). Catalysed by 4-aminobutyrate aminotransferase / (S)-3-amino-2-methylpropionate transaminase / 5-aminovalerate transaminase: gabT (N8J89_37180).

Modules complete in this genome
- Propanoyl-CoA metabolism, propanoyl-CoA => succinyl-CoA (M00741)
